Riboflavin metabolism - Paraconexibacter sp. AEG42_29
KEGG pathway parq00740
Organism: Paraconexibacter sp. AEG42_29 (Prokaryotes > Bacteria > Actinomycetota > Paraconexibacter)
Genes are placed on KEGG's reference pathway by orthology. The organism may not use every step.
Only part of this genome's gene assignments is listed here.
Class: Metabolism > Metabolism of cofactors and vitamins

Riboflavin biosynthesis, plants and bacteria, GTP => riboflavin/FMN/FAD (module M00125, complete in this genome):
Step 1: GTP => 2,5-Diamino-6-(5-phospho-D-ribosylamino)pyrimidin-4(3H)-one. GTP + 4 H2O <=> Formate + 2,5-Diamino-6-(5-phospho-D-ribosylamino)pyrimidin-4(3H)-one + 2 Orthophosphate (R00425, EC 3.5.4.25). Catalysed by 3,4-dihydroxy 2-butanone 4-phosphate synthase / GTP cyclohydrolase II: ribBA_2 (DSM112329_02225), ribBA_3 (DSM112329_04544), ribBA_4 (DSM112329_05414).
Step 2: 2,5-Diamino-6-(5-phospho-D-ribosylamino)pyrimidin-4(3H)-one => 5-Amino-6-(5'-phosphoribosylamino)uracil. 2,5-Diamino-6-(5-phospho-D-ribosylamino)pyrimidin-4(3H)-one + H2O <=> 5-Amino-6-(5'-phosphoribosylamino)uracil + Ammonia (R03459, EC 3.5.4.26). Catalysed by diaminohydroxyphosphoribosylaminopyrimidine deaminase / 5-amino-6-(5-phosphoribosylamino)uracil reductase: ribD (DSM112329_02223).
Step 3: 5-Amino-6-(5'-phosphoribosylamino)uracil => 5-Amino-6-(5'-phospho-D-ribitylamino)uracil. 5-Amino-6-(5'-phospho-D-ribitylamino)uracil + NADP+ <=> 5-Amino-6-(5'-phosphoribosylamino)uracil + NADPH + H+ (R03458, EC 1.1.1.193). Catalysed by diaminohydroxyphosphoribosylaminopyrimidine deaminase / 5-amino-6-(5-phosphoribosylamino)uracil reductase: ribD.
Step 4: 5-Amino-6-(5'-phospho-D-ribitylamino)uracil => 5-Amino-6-(1-D-ribitylamino)uracil. 5-Amino-6-(5'-phospho-D-ribitylamino)uracil + H2O <=> 5-Amino-6-(1-D-ribitylamino)uracil + Orthophosphate (R07280, EC 3.1.3.104). Catalysed by FMN hydrolase / 5-amino-6-(5-phospho-D-ribitylamino)uracil phosphatase: yigB (DSM112329_02737).
Step 5: New starting compound: D-Ribulose 5-phosphate => L-3,4-Dihydroxybutan-2-one 4-phosphate. D-Ribulose 5-phosphate <=> L-3,4-Dihydroxybutan-2-one 4-phosphate + Formate (R07281, EC 4.1.99.12). Catalysed by 3,4-dihydroxy 2-butanone 4-phosphate synthase / GTP cyclohydrolase II: ribBA_2, ribBA_3, ribBA_4.
Step 6: 5-Amino-6-(1-D-ribitylamino)uracil + L-3,4-Dihydroxybutan-2-one 4-phosphate => 6,7-Dimethyl-8-(D-ribityl)lumazine. 5-Amino-6-(1-D-ribitylamino)uracil + L-3,4-Dihydroxybutan-2-one 4-phosphate <=> 6,7-Dimethyl-8-(D-ribityl)lumazine + 2 H2O + Orthophosphate (R04457, EC 2.5.1.78). Catalysed by 6,7-dimethyl-8-ribityllumazine synthase: ribH2 (DSM112329_01239), ribH (DSM112329_02226).
Step 7: 6,7-Dimethyl-8-(D-ribityl)lumazine => Riboflavin. 2 6,7-Dimethyl-8-(D-ribityl)lumazine <=> Riboflavin + 5-Amino-6-(1-D-ribitylamino)uracil (R00066, EC 2.5.1.9). Catalysed by riboflavin synthase: ribE (DSM112329_02224).
Step 8: Riboflavin => FMN. Reaction R00549.
Step 9: FMN => FAD. Reaction R00161.

Further reactions:
* FMN => Riboflavin. FMN + H2O <=> Riboflavin + Orthophosphate (R00548, EC 3.1.3.102). Catalysed by FMN hydrolase / 5-amino-6-(5-phospho-D-ribitylamino)uracil phosphatase: yigB.
* Dimethylallyl diphosphate => Dimethylallyl phosphate. Dimethylallyl diphosphate + H2O <=> Dimethylallyl phosphate + Orthophosphate (R12896, EC 3.6.1.-). Catalysed by ADP-ribose diphosphatase: act (DSM112329_03047).

Modules complete in this genome:
* Riboflavin biosynthesis, plants and bacteria, GTP => riboflavin/FMN/FAD (M00125)
